Hydrogen sulfide biosynthesis in Solanum lycopersicum

Class: Sulfur metabolism. Proteins placed by automatic annotation (unreviewed entries).

Sub-pathway: sulfite from sulfate
Step 2 of 3: adenylyl-sulfate kinase (EC 2.7.1.25). Genes: LOC101262973 (A0A3Q7FBC1), Solyc10g080680.2 (A0A3Q7IL60)
  adenosine 5'-phosphosulfate + ATP = 3'-phosphoadenylyl sulfate + ADP + H(+) [RHEA:24152]
